# Cell cycle organisation > mitosis and meiosis > metaphase to anaphase transition > Anaphase-Promoting Complex/Cyclosome (APC/C)-dependent ubiquitination > APC/C E3 ubiquitin protein ligase complex > arc lamp subcomplex > component APC7

Organism: Arabidopsis thaliana
Source: MapMan bin assignment (PLAZA 5.0)

Genes assigned to this bin (1):
- APC7 (tetratricopeptide repeat (TPR)-containing protein)

Identifier: 13.3.3.1.1.2.3
Parent bin: Cell cycle organisation > mitosis and meiosis > metaphase to anaphase transition > Anaphase-Promoting Complex/Cyclosome (APC/C)-dependent ubiquitination > APC/C E3 ubiquitin protein ligase complex > arc lamp subcomplex
